# Lipid metabolism > glycerolipid biosynthesis > phosphatidylethanolamine > mitochondrial phosphatidylserine decarboxylation pathway > membrane juxtaposition-dependent route > MICOS complex > component Mic10

Organism: Chenopodium quinoa
Source: MapMan bin assignment (PLAZA 5.0)

Genes assigned to this bin (2):
- AUR62004601
- AUR62023543

Identifier: 5.2.4.3.2.1.2
Parent bin: Lipid metabolism > glycerolipid biosynthesis > phosphatidylethanolamine > mitochondrial phosphatidylserine decarboxylation pathway > membrane juxtaposition-dependent route > MICOS complex
